# Carbohydrate metabolism > plastidial glycolysis > pyruvate kinase

Organism: Populus trichocarpa
Source: MapMan bin assignment (PLAZA 5.0)

Genes assigned to this bin (7):
LOC18096940, LOC7498049, LOC7489798, LOC7470762, LOC7473440, LOC7496010, LOC7469653

Identifier: 3.12.8
Parent bin: Carbohydrate metabolism > plastidial glycolysis
